16S rRNA modification in Geitlerinema PCC 7407

Genome GCF_000317045.1 (Cyanobacteriota); 10 of 16 orthologous groups present.

- RsmA, 16S rRNA A1518 and A1519 N6-dimethyltransferase RsmA/KsgA/DIM1 (COG0030; EC 2.1.1.182): GEI7407_RS15140 (WP_015173078.1, 277 aa)
- RsmB, 16S rRNA C967 or C1407 C5-methylase, RsmB/RsmF family (COG0144; EC 2.1.1.176): GEI7407_RS01935 (WP_015170439.1, 446 aa), GEI7407_RS17155 (WP_015173477.1, 340 aa)
- RsmD, 16S rRNA G966 N2-methylase RsmD (COG0742; EC 2.1.1.171): GEI7407_RS18790 (WP_015173800.1, 183 aa)
- RsmE, 16S rRNA U1498 N3-methylase RsmE (COG1385; EC 2.1.1.193): GEI7407_RS16740 (WP_081587368.1, 265 aa)
- RsmG, 16S rRNA G527 N7-methylase RsmG (COG0357; EC 2.1.1.170): GEI7407_RS15620 (WP_015173171.1, 255 aa)
- RmsH, 16S rRNA C1402 N4-methylase RsmH (COG0275; EC 2.1.1.199): GEI7407_RS12320 (WP_015172514.1, 304 aa)
- RsmI, 16S rRNA C1402 (ribose-2'-O) methylase RsmI (COG0313; EC 2.1.1.198): GEI7407_RS15440 (WP_015173137.1, 288 aa)
- RimM, 16S rRNA maturation factor RimM (COG0806): GEI7407_RS04235 (WP_015170891.1, 219 aa)
- RsuA, 16S rRNA U516 or 23S rRNA U2605 pseudouridylate synthase RsuA (COG1187; EC 5.4.99.19): GEI7407_RS07630 (WP_015171563.1, 210 aa), GEI7407_RS13790 (WP_150109883.1, 263 aa)
- YbeY, 16S rRNA maturation RNase YbeY (COG0319): GEI7407_RS08530 (WP_015171741.1, 180 aa)
Not found in this genome: RsmC (COG2813), IMP4 (COG2136), Nop10 (COG2260), Tsr3 (COG2042), GAR1 (COG3277), RlmE (COG0293)
